# Polyketide sugar unit biosynthesis - Acidianus brierleyi
KEGG pathway abri00523
Organism: Acidianus brierleyi (Prokaryotes > Archaea > Thermoproteota > Acidianus)
Projected from a reference pathway through KEGG orthologs, so not all of it need apply to this organism.
Only part of this genome's gene assignments is listed here.
Class: Metabolism > Metabolism of terpenoids and polyketides

dTDP-L-Rha biosynthesis, Glc-1P => dTDP-L-Rha (module M00793, complete in this genome)
1) D-Glucose 1-phosphate => dTDP-glucose. Reaction R02328.
2) dTDP-glucose => dTDP-4-oxo-6-deoxy-D-glucose. dTDP-glucose <=> dTDP-4-oxo-6-deoxy-D-glucose + H2O (R06513, EC 4.2.1.46). Catalysed by dTDP-glucose 4,6-dehydratase: rfbB (DFR85_12050).
3) dTDP-4-oxo-6-deoxy-D-glucose <=> dTDP-4-dehydro-beta-L-rhamnose (R06514, EC 5.1.3.13). Catalysed by dTDP-4-dehydrorhamnose 3,5-epimerase: rfbC (DFR85_12040).
4) dTDP-4-dehydro-beta-L-rhamnose => dTDP-L-rhamnose. Reaction R02777.

Modules complete in this genome
* dTDP-L-Rha biosynthesis, Glc-1P => dTDP-L-Rha (M00793)
